Organism: Corynebacterium otitidis ATCC 51513. Proteins placed by automatic annotation (unreviewed entries).

Sub-pathway: D-glyceraldehyde 3-phosphate and beta-D-fructose 6-phosphate from D-ribose 5-phosphate and D-xylulose 5-phosphate (non-oxidative stage)
Step 2 of 3: transaldolase (EC 2.2.1.2). Genes: tal (HMPREF9719_00702, I7IX49)
  D-sedoheptulose 7-phosphate + D-glyceraldehyde 3-phosphate = D-erythrose 4-phosphate + beta-D-fructose 6-phosphate [RHEA:17053]

Sub-pathway: D-ribulose 5-phosphate from D-glucose 6-phosphate (oxidative stage)
Step 1 of 3: glucose-6-phosphate dehydrogenase (NADP(+)) (EC 1.1.1.49); glucose-6-phosphate dehydrogenase [NAD(P)(+)] (EC 1.1.1.363). Genes: zwf (HMPREF9719_00703, I7L915)
  D-glucose 6-phosphate + NADP(+) = 6-phospho-D-glucono-1,5-lactone + NADPH + H(+) [RHEA:15841]
Step 2 of 3: 6-phosphogluconolactonase (EC 3.1.1.31). Genes: pgl (HMPREF9719_00705, K0Z4Z5)
  6-phospho-D-glucono-1,5-lactone + H2O = 6-phospho-D-gluconate + H(+) [RHEA:12556]
Step 3 of 3: phosphogluconate dehydrogenase (NADP(+)-dependent, decarboxylating) (EC 1.1.1.44). Genes: HMPREF9719_00616 (K0YG33)
  6-phospho-D-gluconate + NADP(+) = D-ribulose 5-phosphate + CO2 + NADPH [RHEA:10116]

Pathway: pentose phosphate pathway (carbohydrate degradation) in Corynebacterium otitidis ATCC 51513.
